NAD Biosynthesis (SMP0406259)

Organism: Lautropia mirabilis ATCC 51599
Category: Metabolite Pathway / Metabolic
Propagated by homology from SMP0000849

Description
Nicotinamide adenine dinucleotide (NAD) can be biosynthesized from L-aspartic acid. This amino acid reacts with oxygen through an L-aspartate oxidase resulting in a hydrogen ion, hydrogen peroxide and an iminoaspartic acid. The latter compound interacts with dihydroxyacetone phosphate through a quinolinate synthase A, resulting in a phosphate, water, and a quinolic acid. Quinolic acid interacts with phosphoribosyl pyrophosphate and hydrogen ion through a quinolinate phosphoribosyltransferase resulting in pyrophosphate, carbon dioxide and nicotinate beta-D-ribonucleotide. The latter is adenylated through an ATP driven nicotinate-mononucleotide adenylyltransferase releasing a pyrophosphate and resulting in a nicotinic acid adenine dinucleotide. Nicotinic acid adenine dinucleotide is processed through an NAD synthetase, NH3-dependent in two different manners. In the first case, Nicotinic acid adenine dinucleotide interacts with ATP, L-glutamine and water through the enzyme and results in hydrogen ion, AMP, pyrophosphate, L-glutamic acid and NAD. In the second case, Nicotinic acid adenine dinucleotide interacts with ATP and ammonium through the enzyme resulting in a pyrophosphate, AMP, hydrogen ion and NAD. NAD then proceeds to regulate its own pathway by repressing L-aspartate oxidase. As a general rule, most prokaryotes utilize the aspartate de novo pathway, in which the nicotinate moiety of NAD is synthesized from aspartate , while in eukaryotes, the de novo pathway starts with tryptophan.

Compounds and other labels in the diagram
Ammonium; Aspartate; Dihydroxyacetone phosphate; Iminoaspartic acid; L-Aspartic acid; L-Glutamic acid; L-Glutamine; NAD; nicotinate β-D-ribonucleotide; Nicotinic acid adenine dinucleotide; Phosphoribosyl pyrophosphate; Quinolinic acid

Reactions among these elements
1. Iminoaspartic acid + Dihydroxyacetone phosphate => Phosphate + 2 Water + Quinolinic acid; catalyst: quinolinate synthase, Quinolinate synthase